Transport, extracellular in Kyrpidia tusciae DSM 2912
Subsystem of EMBL GEMs Kyrpidia tusciae DSM 2912, a genome-scale metabolic model of Kyrpidia tusciae DSM 2912. It holds 29 reactions and 13 genes.
The model file names no subsystems; reactions are grouped by the subsystem or pathway that their identifiers have in BiGG, VMH, KEGG or MetaCyc, so a group may be only a fragment of its pathway.

reaction | equation | compartment | EC | gene rule | PMID
4 aminobutyrate reversible transport in via proton symport | 4-Aminobutanoate [extracellular space] + H+ [extracellular space] ⇌ 4-Aminobutanoate [cytosol] + H+ [cytosol] | several | - | WP_013076980.1 | -
Acetoacetate transport via proton symport | Acetoacetate [extracellular space] + H+ [extracellular space] ⇌ Acetoacetate [cytosol] + H+ [cytosol] | several | - | - | -
Acetaldehyde reversible transport | Acetaldehyde [extracellular space] ⇌ Acetaldehyde [cytosol] | several | - | none (spontaneous) | -
2 oxoglutarate reversible transport via symport | 2-Oxoglutarate [extracellular space] + H+ [extracellular space] ⇌ 2-Oxoglutarate [cytosol] + H+ [cytosol] | several | - | WP_013076976.1 | -
D arabinose reversible transport | D Arabinose [extracellular space] ⇌ D Arabinose [cytosol] | several | - | - | -
L arganine reversible transport via proton symport | L-Arginine [extracellular space] + H+ [extracellular space] → L-Arginine [cytosol] + H+ [cytosol] | several | - | WP_013075655.1 | -
Benzoate transport (diffusion) | Benzoate [extracellular space] ⇌ Benzoate [cytosol] | several | - | none (spontaneous) | -
Lysine/Cadaverine antiporter | 1,5-Diaminopentane [cytosol] + H+ [extracellular space] + L-Lysine [extracellular space] → H+ [cytosol] + L-Lysine [cytosol] + 1,5-Diaminopentane [extracellular space] | several | - | - | -
Choline transport via proton symport | Choline [extracellular space] + H+ [extracellular space] ⇌ Choline [cytosol] + H+ [cytosol] | several | - | - | -
CO2 transporter via diffusion | CO2 [extracellular space] ⇌ CO2 [cytosol] | several | - | none (spontaneous) | -
D lactate transport via proton symport | H+ [extracellular space] + D-Lactate [extracellular space] ⇌ H+ [cytosol] + D-Lactate [cytosol] | several | - | WP_013076557.1 | -
Deoxyribose transport via ABC system | ATP [cytosol] + H2O [cytosol] + Deoxyribose [extracellular space] → ADP [cytosol] + H+ [cytosol] + Phosphate [cytosol] + Deoxyribose [cytosol] | several | - | - | -
Ethanolamine transport via diffusion  extracellular | Ethanolamine [extracellular space] ⇌ Ethanolamine [cytosol] | several | - | - | -
Glycolate transport via proton symport, reversible | Glycolate [extracellular space] + H+ [extracellular space] ⇌ Glycolate [cytosol] + H+ [cytosol] | several | - | WP_013076557.1 | -
Guanine reversible transport via proton symport | Guanine [extracellular space] + H+ [extracellular space] → Guanine [cytosol] + H+ [cytosol] | several | - | WP_013074332.1 | -
H2O transport via diffusion | H2O [extracellular space] ⇌ H2O [cytosol] | several | - | none (spontaneous) | -
H2St | Hydrogen sulfide [extracellular space] ⇌ Hydrogen sulfide [cytosol] | several | - | none (spontaneous) | -
Hypoxanthine reversible transport via proton symport | H+ [extracellular space] + Hypoxanthine [extracellular space] → H+ [cytosol] + Hypoxanthine [cytosol] | several | - | WP_013074332.1 | -
L-idonate transport via proton symport, reversible | H+ [extracellular space] + L-Idonate [extracellular space] ⇌ H+ [cytosol] + L-Idonate [cytosol] | several | 3.6.3 | - | -
Potassium reversible transport  via proton symport | H+ [extracellular space] + Potassium [extracellular space] → H+ [cytosol] + Potassium [cytosol] | several | - | WP_013076256.1 or (WP_013076256.1 and WP_013076257.1) | -
L lactate reversible transport via proton symport | H+ [extracellular space] + L-Lactate [extracellular space] ⇌ H+ [cytosol] + L-Lactate [cytosol] | several | - | WP_013075358.1 or WP_013076557.1 | -
Ammonia reversible transport | Ammonium [extracellular space] ⇌ Ammonium [cytosol] | several | - | WP_013074678.1 (can also be spontaneous) | -
NO transport (diffusion) | Nitric oxide [extracellular space] ⇌ Nitric oxide [cytosol] | several | - | - | -
O2 transport  diffusion | O2 [extracellular space] ⇌ O2 [cytosol] | several | - | none (spontaneous) | -
Phosphate reversible transport via symport | H+ [extracellular space] + Phosphate [extracellular space] ⇌ H+ [cytosol] + Phosphate [cytosol] | several | - | WP_013076308.1 | -
Pantothenate reversible transport via proton symport | H+ [extracellular space] + (R)-Pantothenate [extracellular space] ⇌ H+ [cytosol] + (R)-Pantothenate [cytosol] | several | - | WP_013074645.1 | -
L proline reversible transport via proton symport | H+ [extracellular space] + L-Proline [extracellular space] ⇌ H+ [cytosol] + L-Proline [cytosol] | several | - | WP_013076931.1 or WP_013076976.1 | -
Pyruvate transport in via proton symport | H+ [extracellular space] + Pyruvate [extracellular space] ⇌ H+ [cytosol] + Pyruvate [cytosol] | several | - | WP_013075358.1 | -
Spermidine transport out via proton antiport | Spermidine [cytosol] + H+ [extracellular space] → H+ [cytosol] + Spermidine [extracellular space] | several | - | WP_083780203.1 | -